2-deoxy-D-ribose 1-phosphate degradation in Harpegnathos saltator

Class: Carbohydrate degradation. Proteins placed by automatic annotation (unreviewed entries).

Sub-pathway: D-glyceraldehyde 3-phosphate and acetaldehyde from 2-deoxy-alpha-D-ribose 1-phosphate
Step 2 of 2: deoxyribose-phosphate aldolase (EC 4.1.2.4). Genes: EAI_07702 (E2B4Z1)
  2-deoxy-D-ribose 5-phosphate = D-glyceraldehyde 3-phosphate + acetaldehyde [RHEA:12821]
